Organism: Chlamydomonas reinhardtii
Source: MapMan bin assignment (PLAZA 5.0)

Genes assigned to this bin (1):
- CHLRE_06g248800v5 (uncharacterized protein)

MapMan bin: Protein biosynthesis > ribosome biogenesis > rRNA biosynthesis > ITS1 rRNA removal > pre-rRNA cleavage factor (SLX9)
Identifier: 17.1.1.8.2
Parent bin: Protein biosynthesis > ribosome biogenesis > rRNA biosynthesis > ITS1 rRNA removal
